L-arginine biosynthesis in Mycolicibacterium rhodesiae

Class: Amino-acid biosynthesis. Proteins placed by automatic annotation (unreviewed entries).

Sub-pathway: N(2)-acetyl-L-ornithine from L-glutamate
Step 1 of 4: amino-acid N-acetyltransferase (EC 2.3.1.1); glutamate N-acetyltransferase (EC 2.3.1.35). Genes: argJ (BST42_25825, A0A1X0ILF1)
  L-glutamate + acetyl-CoA = N-acetyl-L-glutamate + CoA + H(+) [RHEA:24292]
  N(2)-acetyl-L-ornithine + L-glutamate = N-acetyl-L-glutamate + L-ornithine [RHEA:15349]
Step 2 of 4: acetylglutamate kinase (EC 2.7.2.8). Genes: argB (BST42_25830, A0A1X0ILC1)
  N-acetyl-L-glutamate + ATP = N-acetyl-L-glutamyl 5-phosphate + ADP [RHEA:14629]
Step 3 of 4: N-acetyl-gamma-glutamyl-phosphate reductase (EC 1.2.1.38). Genes: argC (BST42_25820, A0A1X0IL65)
  N-acetyl-L-glutamate 5-semialdehyde + phosphate + NADP(+) = N-acetyl-L-glutamyl 5-phosphate + NADPH + H(+) [RHEA:21588]
Step 4 of 4: acetylornithine transaminase (EC 2.6.1.11). Genes: argD (BST42_25835, A0A1X0ILR6)
  N(2)-acetyl-L-ornithine + 2-oxoglutarate = N-acetyl-L-glutamate 5-semialdehyde + L-glutamate [RHEA:18049]

Sub-pathway: carbamoyl phosphate from bicarbonate
Step 1 of 1: carbamoyl-phosphate synthase (glutamine-hydrolyzing) (EC 6.3.5.5). Genes: carA (BST42_27780, A0A1X0IIH5)
  hydrogencarbonate + L-glutamine + 2 ATP + H2O = carbamoyl phosphate + L-glutamate + 2 ADP + phosphate + 2 H(+) [RHEA:18633]
  L-glutamine + H2O = L-glutamate + NH4(+) [RHEA:15889]
Step 1 of 1: carbamoyl-phosphate synthase (glutamine-hydrolyzing) (EC 6.3.5.5); carbamoyl-phosphate synthase (ammonia) (EC 6.3.4.16). Genes: carB (BST42_27785, A0A1X0IIM3)
  hydrogencarbonate + L-glutamine + 2 ATP + H2O = carbamoyl phosphate + L-glutamate + 2 ADP + phosphate + 2 H(+) [RHEA:18633]
  hydrogencarbonate + NH4(+) + 2 ATP = carbamoyl phosphate + 2 ADP + phosphate + 2 H(+) [RHEA:18029]

Sub-pathway: L-arginine from L-ornithine and carbamoyl phosphate
Step 2 of 3: argininosuccinate synthase (EC 6.3.4.5). Genes: argG (BST42_25850, A0A1X0IKD7)
  L-citrulline + L-aspartate + ATP = 2-(N(omega)-L-arginino)succinate + AMP + diphosphate + H(+) [RHEA:10932]
Step 3 of 3: argininosuccinate lyase (EC 4.3.2.1). Genes: argH (BST42_25855, A0A1X0IKP6)
  2-(N(omega)-L-arginino)succinate = fumarate + L-arginine [RHEA:24020]

Not placed at a step:
Other members. Genes: argR (BST42_25845, A0A1X0IK62)
